KBase model GCF_000015305.1: Fatty Acid Degradation
Organism: Mycolicibacterium vanbaalenii PYR-1
7 reactions and 87 genes.
The model file names no subsystems; reactions are grouped by the subsystem or pathway that their identifiers have in BiGG, VMH, KEGG or MetaCyc, so a group may be only a fragment of its pathway.

1. (S)-3-Hydroxybutanoyl-CoA:NAD+ oxidoreductase, EC 1.1.1.211, 1.1.1.35
   NAD + (S)-3-Hydroxybutyryl-CoA ⇌ NADH + H+ + Acetoacetyl-CoA  (cytosol)
   Genes: MVAN_RS04045 and MVAN_RS25460 and MVAN_RS21320 and MVAN_RS04620
   KEGG R01975

2. Acetyl-CoA:acetyl-CoA C-acetyltransferase, EC 2.3.1.9
   2 Acetyl-CoA ⇌ CoA + Acetoacetyl-CoA  (cytosol)
   Genes: MVAN_RS04625 or (MVAN_RS23050 and MVAN_RS26560 and MVAN_RS09940 and MVAN_RS11720 and MVAN_RS10000 and MVAN_RS23580 and MVAN_RS24580 and MVAN_RS23495 and MVAN_RS20915 and MVAN_RS01330 and MVAN_RS24815 and MVAN_RS13145 and MVAN_RS21095 and MVAN_RS21595) or (MVAN_RS23050 and MVAN_RS09940 and MVAN_RS24455 and MVAN_RS26560 and MVAN_RS10000 and MVAN_RS04545 and MVAN_RS20825 and MVAN_RS24580 and MVAN_RS25465 and MVAN_RS23495 and MVAN_RS15405 and MVAN_RS01330 and MVAN_RS26260 and MVAN_RS13145 and MVAN_RS21095 and MVAN_RS21595 and MVAN_RS04540)
   KEGG R00238

3. acyl-CoA dehydrogenase (octanoyl-CoA)
   NADH + H+ + (2E)-Octenoyl-CoA → NAD + Octanoyl-CoA  (cytosol)
   Genes: MVAN_RS06880 and MVAN_RS00610 and MVAN_RS13065 and MVAN_RS21065 and MVAN_RS01160 and MVAN_RS16670 and MVAN_RS04575 and MVAN_RS29610 and MVAN_RS02005 and MVAN_RS21090 and MVAN_RS02055 and MVAN_RS11740 and MVAN_RS21630 and MVAN_RS14450 and MVAN_RS23040 and MVAN_RS26185 and MVAN_RS19635 and MVAN_RS01810 and MVAN_RS24895 and MVAN_RS21115 and MVAN_RS26590 and MVAN_RS01135 and MVAN_RS07440 and MVAN_RS09595

4. acyl-CoA dehydrogenase (tetradecanoyl-CoA)
   NADH + H+ + (2E)-Tetradecenoyl-CoA → NAD + Myristoyl-CoA  (cytosol)
   Genes: MVAN_RS06880 and MVAN_RS00610 and MVAN_RS13065 and MVAN_RS21065 and MVAN_RS01160 and MVAN_RS04575 and MVAN_RS16670 and MVAN_RS29610 and MVAN_RS02005 and MVAN_RS21090 and MVAN_RS02055 and MVAN_RS11740 and MVAN_RS21630 and MVAN_RS14450 and MVAN_RS23040 and MVAN_RS26185 and MVAN_RS24895 and MVAN_RS19635 and MVAN_RS21115 and MVAN_RS01810 and MVAN_RS26590 and MVAN_RS01135 and MVAN_RS07440 and MVAN_RS09595

5. (S)-3-Hydroxybutanoyl-CoA 3-epimerase, EC 5.1.2.3
   (S)-3-Hydroxybutyryl-CoA ⇌ (R)-3-Hydroxybutanoyl-CoA  (cytosol)
   Genes: MVAN_RS25460 and MVAN_RS04620
   KEGG R03276

6. (S)-3-Hydroxybutanoyl-CoA hydro-lyase, EC 4.2.1.-, 4.2.1.17, 4.2.1.55
   (S)-3-Hydroxybutyryl-CoA ⇌ H2O + Crotonyl-CoA  (cytosol)
   Genes: MVAN_RS20065 and MVAN_RS09980 and MVAN_RS11630 and MVAN_RS01730 and MVAN_RS25080 and MVAN_RS20465 and MVAN_RS08190 and MVAN_RS10010 and MVAN_RS09975 and MVAN_RS21330 and MVAN_RS07705 and MVAN_RS26100 and MVAN_RS09415 and MVAN_RS23045 and MVAN_RS14460 and MVAN_RS01750 and MVAN_RS21100 and MVAN_RS22995 and MVAN_RS06180 and MVAN_RS18080 and MVAN_RS09995 and MVAN_RS21160 and MVAN_RS28235 and MVAN_RS15295 and MVAN_RS06420 and MVAN_RS26230 and MVAN_RS13765 and MVAN_RS06430 and MVAN_RS10025 and MVAN_RS13110 and MVAN_RS19990
   KEGG R03026

7. Butanoyl-CoA:oxygen 2-oxidoreductase, EC 1.3.3.6, 1.3.8.1, 1.3.99.-
   Crotonyl-CoA + FADH2 → FAD + H+ + Butyryl-CoA  (cytosol)
   Genes: MVAN_RS09520 and MVAN_RS09780 and MVAN_RS20495 and MVAN_RS24370 and MVAN_RS24355 and MVAN_RS01735
   KEGG R01175

Genes: MVAN_RS04045, MVAN_RS25460, MVAN_RS21320, MVAN_RS04620, MVAN_RS04625, MVAN_RS23050, MVAN_RS26560, MVAN_RS09940, MVAN_RS11720, MVAN_RS10000, MVAN_RS23580, MVAN_RS24580, MVAN_RS23495, MVAN_RS20915, MVAN_RS01330, MVAN_RS24815, MVAN_RS13145, MVAN_RS21095, MVAN_RS21595, MVAN_RS24455, MVAN_RS04545, MVAN_RS20825, MVAN_RS25465, MVAN_RS15405, MVAN_RS26260, MVAN_RS04540, MVAN_RS06880, MVAN_RS00610, MVAN_RS13065, MVAN_RS21065, MVAN_RS01160, MVAN_RS16670, MVAN_RS04575, MVAN_RS29610, MVAN_RS02005, MVAN_RS21090, MVAN_RS02055, MVAN_RS11740, MVAN_RS21630, MVAN_RS14450, MVAN_RS23040, MVAN_RS26185, MVAN_RS19635, MVAN_RS01810, MVAN_RS24895, MVAN_RS21115, MVAN_RS26590, MVAN_RS01135, MVAN_RS07440, MVAN_RS09595, MVAN_RS09520, MVAN_RS09780, MVAN_RS20495, MVAN_RS24370, MVAN_RS24355, MVAN_RS01735, MVAN_RS20065, MVAN_RS09980, MVAN_RS11630, MVAN_RS01730, MVAN_RS25080, MVAN_RS20465, MVAN_RS08190, MVAN_RS10010, MVAN_RS09975, MVAN_RS21330, MVAN_RS07705, MVAN_RS26100, MVAN_RS09415, MVAN_RS23045, MVAN_RS14460, MVAN_RS01750, MVAN_RS21100, MVAN_RS22995, MVAN_RS06180, MVAN_RS18080, MVAN_RS09995, MVAN_RS21160, MVAN_RS28235, MVAN_RS15295, MVAN_RS06420, MVAN_RS26230, MVAN_RS13765, MVAN_RS06430, MVAN_RS10025, MVAN_RS13110, MVAN_RS19990